Organism: Oropetium thomaeum
Source: MapMan bin assignment (PLAZA 5.0)

Genes assigned to this bin (1):
- Ot_Chr1_g18492

MapMan bin: Lipid metabolism > fatty acid biosynthesis > mitochondrial fatty acid synthase (mtFAS) system > ketoacyl-ACP synthase (mtKAS)
Identifier: 5.1.5.5
Parent bin: Lipid metabolism > fatty acid biosynthesis > mitochondrial fatty acid synthase (mtFAS) system
